Minicystis-rosea (paromita98/RECONSTRUCTION-OF-GENOME-SCALE-METABOLIC-MODEL): fatty acid beta-oxidation VI (peroxisome)
Organism: Minicystis rosea
65 reactions and 6 genes.

reaction | equation | compartment | EC | gene rule | PMID
Succinyl-CoA:acetyl-CoA C-acyltransferase | CoA + 3-Oxoadipyl-CoA -> Acetyl-CoA + Succinyl-CoA | cytosol | 2.3.1.16 | NZ_CP016211_1_11582027_11580759 or NZ_CP016211_1_11746263_11747450 | -
acetyl-CoA:propanoyl-CoA 2-C-acetyltransferase | Acetyl-CoA + Propionyl-CoA <-> CoA + 2-Methylacetoacetyl-CoA | cytosol | 2.3.1.16 | NZ_CP016211_1_11582027_11580759 or NZ_CP016211_1_11746263_11747450 | -
butanoyl-CoA:acetyl-CoA C-butanoyltransferase | Acetyl-CoA + Butyryl-CoA <-> CoA + 3-Oxohexanoyl-CoA | cytosol | 2.3.1.16, 2.3.1.9 | NZ_CP016211_1_11582027_11580759 or NZ_CP016211_1_11746263_11747450 | -
(S)-Hydroxyhexanoyl-CoA:NAD+ oxidoreductase | NAD + (S)-Hydroxyhexanoyl-CoA <-> H+ + NADH + 3-Oxohexanoyl-CoA | cytosol | 1.1.1.35 | NZ_CP016211_1_11580693_11578555 or NZ_CP016211_1_3588381_3586222 | -
Octanoyl-CoA:acetyl-CoA C-acyltransferase | Acetyl-CoA + Octanoyl-CoA <-> CoA + 3-Oxodecanoyl-CoA | cytosol | 2.3.1.16 | NZ_CP016211_1_11582027_11580759 or NZ_CP016211_1_11746263_11747450 | -
(S)-Hydroxydecanoyl-CoA:NAD+ oxidoreductase | NAD + (S)-Hydroxydecanoyl-CoA <-> H+ + NADH + 3-Oxodecanoyl-CoA | cytosol | 1.1.1.35 | NZ_CP016211_1_11580693_11578555 or NZ_CP016211_1_3588381_3586222 | -
myristoyl-CoA:acetylCoA C-myristoyltransferase | Acetyl-CoA + Myristoyl-CoA <-> CoA + 3-Oxopalmitoyl-CoA | cytosol | 2.3.1.16 | NZ_CP016211_1_11582027_11580759 or NZ_CP016211_1_11746263_11747450 | -
(S)-3-Hydroxyhexadecanoyl-CoA:NAD+ oxidoreductase | NAD + (S)-3-Hydroxyhexadecanoyl-CoA <-> H+ + NADH + 3-Oxopalmitoyl-CoA | cytosol | 1.1.1.35 | NZ_CP016211_1_11580693_11578555 or NZ_CP016211_1_3588381_3586222 | -
Decanoyl-CoA:acetyl-CoA C-acyltransferase | Acetyl-CoA + Decanoyl-CoA <-> CoA + 3-Oxododecanoyl-CoA | cytosol | 2.3.1.16 | NZ_CP016211_1_11582027_11580759 or NZ_CP016211_1_11746263_11747450 | -
(S)-3-Hydroxydodecanoyl-CoA:NAD+ oxidoreductase | NAD + (S)-3-Hydroxydodecanoyl-CoA <-> H+ + NADH + 3-Oxododecanoyl-CoA | cytosol | 1.1.1.35 | NZ_CP016211_1_11580693_11578555 or NZ_CP016211_1_3588381_3586222 | -
Hexanoyl-CoA:acetyl-CoA C-acyltransferase | Acetyl-CoA + Hexanoyl-CoA <-> CoA + 3-Oxooctanoyl-CoA | cytosol | 2.3.1.16 | NZ_CP016211_1_11582027_11580759 or NZ_CP016211_1_11746263_11747450 | -
(S)-Hydroxyoctanoyl-CoA:NAD+ oxidoreductase | NAD + (S)-Hydroxyoctanoyl-CoA <-> H+ + NADH + 3-Oxooctanoyl-CoA | cytosol | 1.1.1.35 | NZ_CP016211_1_11580693_11578555 or NZ_CP016211_1_3588381_3586222 | -
rxn03796 | CoA + Benzoyl acetyl-CoA <-> H+ + Acetyl-CoA + Benzoyl-CoA | cytosol | 2.3.1.16 | NZ_CP016211_1_11582027_11580759 or NZ_CP016211_1_11746263_11747450 | -
Acyl-CoA:acetyl-CoA C-acyltransferase | Acetyl-CoA + Acyl-CoA <-> CoA + 3-Oxoacyl-CoA | cytosol | 2.3.1.16 | NZ_CP016211_1_11582027_11580759 or NZ_CP016211_1_11746263_11747450 | -
(3S)-3-Hydroxyacyl-CoA:NAD+ oxidoreductase | NAD + (S)-3-Hydroxyacyl-CoA <-> H+ + NADH + 3-Oxoacyl-CoA | cytosol | 1.1.1.35 | NZ_CP016211_1_11580693_11578555 or NZ_CP016211_1_3588381_3586222 | -
Lauroyl-CoA:acetyl-CoA C-acyltransferase | Acetyl-CoA + Lauroyl-CoA <-> CoA + 3-Oxotetradecanoyl-CoA | cytosol | 2.3.1.16 | NZ_CP016211_1_11582027_11580759 or NZ_CP016211_1_11746263_11747450 | -
(S)-3-Hydroxytetradecanoyl-CoA:NAD+ oxidoreductase | H+ + NADH + 3-Oxotetradecanoyl-CoA -> NAD + (S)-3-Hydroxytetradecanoyl-CoA | cytosol | 1.1.1.35 | NZ_CP016211_1_11580693_11578555 or NZ_CP016211_1_3588381_3586222 | -
(S)-3-Hydroxytetradecanoyl-CoA hydro-lyase | (S)-3-Hydroxytetradecanoyl-CoA <-> H2O + (2E)-Tetradecenoyl-CoA | cytosol | 4.2.1.74 | NZ_CP016211_1_11580693_11578555 or NZ_CP016211_1_3588339_3586228 | -
rxn07681 | Acetyl-CoA + OPC6-CoA <-> CoA + 3-Oxo-OPC8-CoA | cytosol | 2.3.1.16 | NZ_CP016211_1_11582027_11580759 or NZ_CP016211_1_11746263_11747450 | -
rxn07680 | NAD + 3-Hydroxy-OPC8-CoA <-> H+ + NADH + 3-Oxo-OPC8-CoA | cytosol | 1.1.1.35 | NZ_CP016211_1_11580693_11578555 or NZ_CP016211_1_3588381_3586222 | -
rxn07685 | Acetyl-CoA + OPC4-CoA <-> CoA + 3-Oxo-OPC6-CoA | cytosol | 2.3.1.16 | NZ_CP016211_1_11582027_11580759 or NZ_CP016211_1_11746263_11747450 | -
rxn07684 | NAD + 3-Hydroxy-OPC6-CoA <-> H+ + NADH + 3-Oxo-OPC6-CoA | cytosol | 1.1.1.35 | NZ_CP016211_1_11580693_11578555 or NZ_CP016211_1_3588381_3586222 | -
rxn07689 | Acetyl-CoA + (+)-7-Isojasmonic acid CoA <-> CoA + 3-Oxo-OPC4-CoA | cytosol | 2.3.1.16 | NZ_CP016211_1_11582027_11580759 or NZ_CP016211_1_11746263_11747450 | -
rxn07688 | NAD + 3-Hydroxy-OPC4-CoA <-> H+ + NADH + 3-Oxo-OPC4-CoA | cytosol | 1.1.1.35 | NZ_CP016211_1_11580693_11578555 or NZ_CP016211_1_3588381_3586222 | -
rxn07727 | Acetyl-CoA + (4Z,7Z,10Z,13Z,16Z,19Z)-Docosahexaenoyl-CoA <-> CoA + (6Z,9Z,12Z,15Z,18Z,21Z)-3-Oxotetracosahexa-6,9,12,15,18,21-enoyl-CoA | cytosol | 2.3.1.16 | NZ_CP016211_1_11582027_11580759 or NZ_CP016211_1_11746263_11747450 | -
rxn07743 | Acetyl-CoA + (4Z,7Z,10Z,13Z,16Z)-Docosapentaenoyl-CoA <-> CoA + (6Z,9Z,12Z,15Z,18Z)-3-Oxotetracosapenta-6,9,12,15,18-enoyl-CoA | cytosol | 2.3.1.16 | NZ_CP016211_1_11582027_11580759 or NZ_CP016211_1_11746263_11747450 | -
7-methyl-3-oxo-6-octenoyl-CoA:acetyl-CoA C-acyltransferase | CoA + 7-Methyl-3-oxo-6-octenoyl-CoA <-> Acetyl-CoA + 5-Methylhex-4-enoyl-CoA | cytosol | 2.3.1.16 | NZ_CP016211_1_11582027_11580759 or NZ_CP016211_1_11746263_11747450 | -
3-methylcrotonyl-CoA:acetyl-CoA C-acyltransferase | CoA + 5-Methyl-3-oxo-4-hexenoyl-CoA <-> H+ + Acetyl-CoA + Dimethylacryloyl-CoA | cytosol | 2.3.1.16 | NZ_CP016211_1_11582027_11580759 or NZ_CP016211_1_11746263_11747450 | -
3-Hydroxyisopentyl-CoA hydro-lyase | 3-Hydroxyisovaleryl-CoA <-> H+ + H2O + Dimethylacryloyl-CoA | cytosol | 4.2.1.17 | NZ_CP016211_1_11580693_11578555 or NZ_CP016211_1_3588339_3586228 | -
(S)-3-Hydroxybutanoyl-CoA:NAD+ oxidoreductase | NAD + (S)-3-Hydroxybutyryl-CoA <-> H+ + NADH + Acetoacetyl-CoA | cytosol | 1.1.1.35 | NZ_CP016211_1_11580693_11578555 or NZ_CP016211_1_3588381_3586222 | -
3-Hydroxypropionyl-CoA hydro-lyase | 3-Hydroxypropanoyl-CoA <-> H2O + Acrylyl-CoA | cytosol | 4.2.1.17 | NZ_CP016211_1_11580693_11578555 or NZ_CP016211_1_3588339_3586228 | -
(S)-3-Hydroxydodecanoyl-CoA hydro-lyase | (S)-3-Hydroxydodecanoyl-CoA <-> H2O + (2E)-Dodecenoyl-CoA | cytosol | 4.2.1.74 | NZ_CP016211_1_11580693_11578555 or NZ_CP016211_1_3588339_3586228 | -
(2S,3S)-3-Hydroxy-2-methylbutanoyl-CoA hydro-liase | 2-methyl-3-hydroxy-butyryl-CoA <-> H2O + Tiglyl-CoA | cytosol | 4.2.1.17 | NZ_CP016211_1_11580693_11578555 or NZ_CP016211_1_3588339_3586228 | -
Enoyl-CoA-hydratase-1 | H+ + H2O + Tiglyl-CoA <-> 3-Hydroxy-2-methyl-butyryl-CoA | cytosol | 4.2.1.17 | NZ_CP016211_1_11580693_11578555 or NZ_CP016211_1_3588339_3586228 | -
(S)-3-Hydroxyisobutyryl-CoA hydro-lyase | H2O + Methacrylyl-CoA <-> (S)-3-Hydroxyisobutyryl-CoA | cytosol | 4.2.1.17 | NZ_CP016211_1_11580693_11578555 or NZ_CP016211_1_3588339_3586228 | -
(S)-3-Hydroxyhexadecanoyl-CoA hydro-lyase | (S)-3-Hydroxyhexadecanoyl-CoA <-> H2O + (2E)-Hexadecenoyl-CoA | cytosol | 4.2.1.74 | NZ_CP016211_1_11580693_11578555 or NZ_CP016211_1_3588339_3586228 | -
(S)-Hydroxydecanoyl-CoA hydro-lyase | (S)-Hydroxydecanoyl-CoA <-> H2O + (2E)-Decenoyl-CoA | cytosol | 4.2.1.74 | NZ_CP016211_1_11580693_11578555 or NZ_CP016211_1_3588339_3586228 | -
(S)-Hydroxyoctanoyl-CoA hydro-lyase | (S)-Hydroxyoctanoyl-CoA <-> H2O + (2E)-Octenoyl-CoA | cytosol | 4.2.1.74 | NZ_CP016211_1_11580693_11578555 or NZ_CP016211_1_3588339_3586228 | -
(S)-Hydroxyhexanoyl-CoA hydro-lyase | (S)-Hydroxyhexanoyl-CoA <-> H2O + (2E)-Hexenoyl-CoA | cytosol | 4.2.1.74 | NZ_CP016211_1_11580693_11578555 or NZ_CP016211_1_3588339_3586228 | -
3alpha,7alpha,24-trihydroxy-5beta-cholestanoyl-CoA:NAD+ oxidoreductase | NAD + 3alpha,7alpha,24-Trihydroxy-5beta-cholestanoyl-CoA <-> H+ + NADH + 3alpha,7alpha-Dihydroxy-5beta-24-oxocholestanoyl-CoA | cytosol | 1.1.1.35 | NZ_CP016211_1_11580693_11578555 or NZ_CP016211_1_3588381_3586222 | -
acetyl-CoA C-acyltransferase, putative / 3-ketoacyl-CoA thiolase, putative | CoA + 3alpha,7alpha-Dihydroxy-5beta-24-oxocholestanoyl-CoA -> Propionyl-CoA + Chenodeoxyglycocholoyl-CoA | cytosol | 2.3.1.16 | NZ_CP016211_1_11582027_11580759 or NZ_CP016211_1_11746263_11747450 | -
3alpha,7alpha,12alpha,24-tetrahydroxy-5beta-cholestanoyl-CoA:NAD+ oxidoreductase | NAD + 3alpha,7alpha,12alpha,24-Tetrahydroxy-5beta-cholestanoyl-CoA <-> H+ + NADH + 3alpha,7alpha,12alpha-Trihydroxy-5beta-24-oxocholestanoyl-CoA | cytosol | 1.1.1.35 | NZ_CP016211_1_11580693_11578555 or NZ_CP016211_1_3588381_3586222 | -
3alpha,7alpha,12alpha,24-tetrahydroxy-5beta-cholestanoyl-CoA:NAD+ oxidoreductase | NAD + (24R,25R)-3alpha,7alpha,12alpha,24-Tetrahydroxy-5beta-cholestan-26- oyl-CoA <-> H+ + NADH + 3alpha,7alpha,12alpha-Trihydroxy-5beta-24-oxocholestanoyl-CoA | cytosol | 1.1.1.35 | NZ_CP016211_1_11580693_11578555 or NZ_CP016211_1_3588381_3586222 | -
(3S)-3-Hydroxyacyl-CoA:NAD+ oxidoreductase | NAD + (Hydroxymethylphenyl)succinyl-CoA <-> H+ + NADH + Benzoylsuccinyl-CoA | cytosol | 1.1.1.35 | NZ_CP016211_1_11580693_11578555 or NZ_CP016211_1_3588381_3586222 | -
cis-2-Methyl-5-isopropylhexa-2,5-dienoyl-CoA hydro-lyase | H2O + cis-2-Methyl-5-isopropylhexa-2,5-dienoyl-CoA <-> 3-Hydroxy-2,6-dimethyl-5-methylene-heptanoyl-CoA | cytosol | 4.2.1.17 | NZ_CP016211_1_11580693_11578555 or NZ_CP016211_1_3588339_3586228 | -
trans-2-Methyl-5-isopropylhexa-2,5-dienoyl-CoA hydro-lyase | H2O + trans-2-Methyl-5-isopropylhexa-2,5-dienoyl-CoA <-> 3-Hydroxy-2,6-dimethyl-5-methylene-heptanoyl-CoA | cytosol | 4.2.1.17 | NZ_CP016211_1_11580693_11578555 or NZ_CP016211_1_3588339_3586228 | -
(S)-3-hydroxyacyl-CoA:NAD+ oxidoreductase | H+ + NADH + 3-Oxoadipyl-CoA -> NAD + (3S)-3-Hydroxyadipyl-CoA | cytosol | 1.1.1.35 | NZ_CP016211_1_11580693_11578555 or NZ_CP016211_1_3588381_3586222 | -
(3S)-3-hydroxyacyl-CoA hydro-lyase | H2O + 5-Carboxy-2-pentenoyl-CoA <-> H+ + (3S)-3-Hydroxyadipyl-CoA | cytosol | 4.2.1.17 | NZ_CP016211_1_11580693_11578555 or NZ_CP016211_1_3588339_3586228 | -
(3S)-3-Hydroxyacyl-CoA hydro-lyase | (S)-3-Hydroxyacyl-CoA <-> H2O + trans-2-Enoyl-CoA | cytosol | 4.2.1.74 | NZ_CP016211_1_11580693_11578555 or NZ_CP016211_1_3588339_3586228 | -
(3R)-3-Hydroxyacyl-CoA hydro-lyase | (R)-3-Hydroxyacyl-CoA <-> H2O + cis-2,3-Dehydroacyl-CoA | cytosol | 4.2.1.17 | NZ_CP016211_1_11580693_11578555 or NZ_CP016211_1_3588339_3586228 | -
rxn07679 | 3-Hydroxy-OPC8-CoA <-> H2O + trans-2-Enoyl-OPC8-CoA | cytosol | 4.2.1.74 | NZ_CP016211_1_11580693_11578555 or NZ_CP016211_1_3588339_3586228 | -
rxn07683 | 3-Hydroxy-OPC6-CoA <-> H2O + trans-2-Enoyl-OPC6-CoA | cytosol | 4.2.1.74 | NZ_CP016211_1_11580693_11578555 or NZ_CP016211_1_3588339_3586228 | -
rxn07687 | 3-Hydroxy-OPC4-CoA <-> H2O + trans-2-Enoyl-OPC4-CoA | cytosol | 4.2.1.74 | NZ_CP016211_1_11580693_11578555 or NZ_CP016211_1_3588339_3586228 | -
3-hydroxy-5-methylhex-4-enoyl-CoA hydro-lyase | H2O + (2E)-5-Methylhexa-2,4-dienoyl-CoA <-> 3-Hydroxy-5-methylhex-4-enoyl-CoA | cytosol | 4.2.1.17 | NZ_CP016211_1_11580693_11578555 or NZ_CP016211_1_3588339_3586228 | -
3-hydroxy-5-methylhex-4-enoyl-CoA:NAD+ oxidoreductase | NAD + 3-Hydroxy-5-methylhex-4-enoyl-CoA <-> H+ + NADH + 5-Methyl-3-oxo-4-hexenoyl-CoA | cytosol | 1.1.1.35 | NZ_CP016211_1_11580693_11578555 or NZ_CP016211_1_3588381_3586222 | -
3-hydroxyacyl-CoA dehydratase (3-hydroxyoctadecanoyl-CoA) | (S)-3-Hydroxyoctadecanoyl-CoA <-> H2O + (2E)-Octadecenoyl-CoA | cytosol | 4.2.1.17 | NZ_CP016211_1_11580693_11578555 or NZ_CP016211_1_3588339_3586228 | -
3-hydroxyacyl-CoA dehydrogenase (3-oxooctadecanoyl-CoA) | NAD + (S)-3-Hydroxyoctadecanoyl-CoA -> H+ + NADH + 3-Oxostearoyl-CoA | cytosol | 1.1.1.35 | NZ_CP016211_1_11580693_11578555 or NZ_CP016211_1_3588381_3586222 | -
3-ketoacyl-CoA thiolase | CoA + 3-Oxostearoyl-CoA -> H+ + Acetyl-CoA + Palmitoyl-CoA | cytosol | 2.3.1.16 | NZ_CP016211_1_11582027_11580759 or NZ_CP016211_1_11746263_11747450 | -
acyl-CoA oxidase (hexadecanoyl-CoA), peroxisomal | O2 + Palmitoyl-CoA -> H2O2 + (2E)-Hexadecenoyl-CoA | cytosol | 1.3.3.6 | NZ_CP016211_1_8252097_8253245 | -
acyl-CoA oxidase (octadecanoyl-CoA), peroxisomal | H+ + O2 + strcoa -> H2O2 + (2E)-Octadecenoyl-CoA | cytosol | 1.3.3.6 | NZ_CP016211_1_8252097_8253245 | -
acyl-CoA oxidase | O2 + Myristoyl-CoA -> H2O2 + (2E)-Tetradecenoyl-CoA | cytosol | 1.3.3.6 | NZ_CP016211_1_8252097_8253245 | -
acyl-CoA oxidase (dodecanoyl-CoA), peroxisomal | O2 + Lauroyl-CoA -> H2O2 + (2E)-Dodecenoyl-CoA | cytosol | 1.3.3.6 | NZ_CP016211_1_8252097_8253245 | -
acyl-CoA oxidase (decanoyl-CoA), peroxisomal | O2 + Decanoyl-CoA -> H2O2 + (2E)-Decenoyl-CoA | cytosol | 1.3.3.6 | NZ_CP016211_1_8252097_8253245 | -
Enoyl-CoA hydratase | H+ + H2O + Methacrylyl-CoA <-> 3-Hydroxyisobutyryl-CoA | cytosol | 4.2.1.17 | NZ_CP016211_1_11580693_11578555 or NZ_CP016211_1_3588339_3586228 | -
3-Hydroxy-2-methylpropanoate:NAD+ oxidoreductase | NAD + (2R)-3-hydroxy-2-methylpropanoate <-> H+ + NADH + (2S)-2-methyl-3-oxopropanoate | cytosol | 1.1.1.35 | NZ_CP016211_1_11580693_11578555 or NZ_CP016211_1_3588381_3586222 | -